Organism: Aegilops tauschii
Source: MapMan bin assignment (PLAZA 5.0)

Genes assigned to this bin (1):
- AET6Gv20415600

MapMan bin: Amino acid metabolism > degradation > aromatic amino acid > tyrosine > fumarylacetoacetate hydrolase (FAH)
Identifier: 4.2.8.4.4
Parent bin: Amino acid metabolism > degradation > aromatic amino acid > tyrosine
